MapMan bin: RNA processing > organelle machinery > RNA modification > C-to-U RNA editing > PPR-type RNA editing factor activities > RNA editing factor (OTP81)
Species: Cenchrus purpureus
Database: MapMan bin assignment (PLAZA 5.0)
Identifier: 16.11.3.3.4.48
Parent bin: RNA processing > organelle machinery > RNA modification > C-to-U RNA editing > PPR-type RNA editing factor activities

Genes assigned to this bin (1):
- GWHGAORA033840
